Pentose phosphate pathway in Acaryochloris marina MBIC11017

Class: Carbohydrate degradation. Proteins placed by automatic annotation (unreviewed entries).

Sub-pathway: D-ribose 5-phosphate from D-ribulose 5-phosphate (non-oxidative stage)
Step 1 of 1: ribose-5-phosphate isomerase (EC 5.3.1.6). Genes: rpiA (AM1_2415, B0C376)
  aldehydo-D-ribose 5-phosphate = D-ribulose 5-phosphate [RHEA:14657]

Sub-pathway: D-glyceraldehyde 3-phosphate and beta-D-fructose 6-phosphate from D-ribose 5-phosphate and D-xylulose 5-phosphate (non-oxidative stage)
Step 2 of 3: transaldolase (EC 2.2.1.2). Genes: tal (AM1_6011, B0C2Q5), tal (AM1_6318, B0C7G4), tal (AM1_2876, B0CAE0)
  D-sedoheptulose 7-phosphate + D-glyceraldehyde 3-phosphate = D-erythrose 4-phosphate + beta-D-fructose 6-phosphate [RHEA:17053]

Sub-pathway: D-ribulose 5-phosphate from D-glucose 6-phosphate (oxidative stage)
Step 1 of 3: glucose-6-phosphate dehydrogenase (NADP(+)) (EC 1.1.1.49); glucose-6-phosphate dehydrogenase [NAD(P)(+)] (EC 1.1.1.363). Genes: zwf (AM1_6320, B0C7G6), zwf (AM1_2877, B0CAE1)
  D-glucose 6-phosphate + NADP(+) = 6-phospho-D-glucono-1,5-lactone + NADPH + H(+) [RHEA:15841]
Step 2 of 3: 6-phosphogluconolactonase (EC 3.1.1.31). Genes: pgl (AM1_2637, B0C6U0)
  6-phospho-D-glucono-1,5-lactone + H2O = 6-phospho-D-gluconate + H(+) [RHEA:12556]
Step 3 of 3: phosphogluconate dehydrogenase (NADP(+)-dependent, decarboxylating) (EC 1.1.1.44). Genes: gnd (AM1_2091, B0BYU0)
  6-phospho-D-gluconate + NADP(+) = D-ribulose 5-phosphate + CO2 + NADPH [RHEA:10116]
